Path2Models BMID000000142742: Tyrosine metabolism
Organism: Candidatus Uzinura diaspidicola str. ASNER
3 reactions and 1 gene.
The model assigns no subsystems; reactions are grouped by the KEGG pathway of their KEGG reaction, so a group may be only a fragment of its pathway. Arrows are two-way because the pipeline did not curate directions.

1. L-tyrosine:2-oxoglutarate aminotransferase, EC 2.6.1.1, 2.6.1.5, 2.6.1.57, 2.6.1.9
   2-oxoglutarate + L-tyrosine zwitterion <=> 3-(4-hydroxyphenyl)pyruvate + L-glutamate  (intracellular)
   Genes: ASNER_271

2. L-Tyrosine:oxygen oxidoreductase (deaminating), EC 1.4.3.2
   H(+) + H2O + dioxygen + L-tyrosine zwitterion <=> H(+) + NH4(+) + 3-(4-hydroxyphenyl)pyruvate + hydrogen peroxide  (intracellular)
   Genes: ASNER_271

3. L-tyrosine:pyruvate aminotransferase, EC 2.6.1.58
   pyruvate + L-tyrosine zwitterion <=> 3-(4-hydroxyphenyl)pyruvate + L-alanine zwitterion  (intracellular)
   Genes: ASNER_271